A KEGG organism pathway
Organism: Rhizobium indigoferae (Prokaryotes > Bacteria > Alphaproteobacteria > Rhizobium)
The steps and any description are KEGG's general ones. This genome's genes are matched to them by orthology.

[Genes]
U5G49_002752: aspartate/glutamate racemase family protein [K01779; EC 5.1.1.13]

[Compounds on the reference map, across all species]
L-Serine; Viomycin; Bleomycin B2; Microcystin LR; Gramicidin S; Pristinamycin IA; Mycosubtilin; Tyrocidine; Fengycin; Surfactin; Lichenysin D; Iturin A; Bacillomycin D; Syringomycin; Bacitracin A; Aminomalonyl-[acp]; Colibactin

This pathway is Nonribosomal peptide structures - Rhizobium indigoferae.
KEGG pathway rif01054
Class: Metabolism > Metabolism of terpenoids and polyketides
